Organism: Litorimonas taeanensis. Proteins placed by automatic annotation (unreviewed entries).

Sub-pathway: L-tryptophan from chorismate
Step 1 of 5: anthranilate synthase (EC 4.1.3.27). Genes: trpE (DES40_0941, A0A420WKT2)
  chorismate + L-glutamine = anthranilate + pyruvate + L-glutamate + H(+) [RHEA:21732]
Step 2 of 5: anthranilate phosphoribosyltransferase (EC 2.4.2.18). Genes: trpD (DES40_0943, A0A420WL28)
  N-(5-phospho-beta-D-ribosyl)anthranilate + diphosphate = 5-phospho-alpha-D-ribose 1-diphosphate + anthranilate [RHEA:11768]
Step 3 of 5: phosphoribosylanthranilate isomerase (EC 5.3.1.24). Genes: trpF (DES40_0114, A0A420WIJ7)
  N-(5-phospho-beta-D-ribosyl)anthranilate = 1-(2-carboxyphenylamino)-1-deoxy-D-ribulose 5-phosphate [RHEA:21540]
Step 4 of 5: indole-3-glycerol-phosphate synthase (EC 4.1.1.48). Genes: trpC (DES40_0509, A0A420WJU6), trpC (DES40_0944, A0A420WKS4)
  1-(2-carboxyphenylamino)-1-deoxy-D-ribulose 5-phosphate + H(+) = (1S,2R)-1-C-(indol-3-yl)glycerol 3-phosphate + CO2 + H2O [RHEA:23476]
Step 5 of 5: tryptophan synthase (EC 4.2.1.20). Genes: trpA (DES40_0111, A0A420WIH1), trpB (DES40_0113, A0A420WIQ0)
  (1S,2R)-1-C-(indol-3-yl)glycerol 3-phosphate + L-serine = D-glyceraldehyde 3-phosphate + L-tryptophan + H2O [RHEA:10532]

Pathway: L-tryptophan biosynthesis (amino-acid biosynthesis) in Litorimonas taeanensis.
